# Biosynthesis of various plant secondary metabolites - Haemophilus ducreyi
KEGG pathway hdu00999
Organism: Haemophilus ducreyi (Prokaryotes > Bacteria > other Gammaproteobacteria > Haemophilus)
Derived from the reference map by orthology, which does not show that the pathway is active here.
Class: Metabolism > Biosynthesis of other secondary metabolites

Reactions:
- L-Methionine => S-Adenosyl-L-methionine. Orthophosphate + Diphosphate + S-Adenosyl-L-methionine <=> ATP + L-Methionine + H2O (R00177, EC 2.5.1.6). Catalysed by S-adenosylmethionine synthetase: metK (HD_0569).
- 3-Dehydroshikimate => 3,5-Dehydroshikimate. 3-Dehydroshikimate + NADP+ <=> 3,5-Dehydroshikimate + NADPH + H+ (R12885, EC 1.1.1.25). Catalysed by shikimate dehydrogenase: aroE (HD_0415).
